Pyridoxal 5'-phosphate biosynthesis in Rhizopus azygosporus

Class: Cofactor biosynthesis. Proteins placed by automatic annotation (unreviewed entries).

Member: pyridoxal 5'-phosphate synthase (glutamine hydrolyzing) (EC 4.3.3.6). Genes: SNZ1 (CU097_002289, A0A367JCJ3)
  aldehydo-D-ribose 5-phosphate + D-glyceraldehyde 3-phosphate + L-glutamine = pyridoxal 5'-phosphate + L-glutamate + phosphate + 3 H2O + H(+) [RHEA:31507]
